Organism: Pseudorhodoplanes sinuspersici. Proteins placed by automatic annotation (unreviewed entries).

Member: 3-hydroxyisobutyrate dehydrogenase (EC 1.1.1.31). Genes: CAK95_22385 (A0A1W6ZW58)
  3-hydroxy-2-methylpropanoate + NAD(+) = 2-methyl-3-oxopropanoate + NADH + H(+) [RHEA:17681]

Pathway: L-valine degradation (amino-acid degradation) in Pseudorhodoplanes sinuspersici.
